# Purine metabolism - Borreliella sinica
KEGG pathway bsin00230
Organism: Borreliella sinica (Prokaryotes > Bacteria > Spirochaetota > Borreliella)
Derived from the reference map by orthology, which does not show that the pathway is active here.
Only part of this genome's gene assignments is listed here.
Class: Metabolism > Nucleotide metabolism

## Reactions
  Adenosine => Inosine. Adenosine + H2O <=> Inosine + Ammonia (R01560, EC 3.5.4.4). Catalysed by purine-nucleoside/S-methyl-5'-thioadenosine phosphorylase / adenosine deaminase: pgeF (QIA41_01930).
  Inosine <=> Hypoxanthine. Inosine + Orthophosphate <=> Hypoxanthine + alpha-D-Ribose 1-phosphate (R01863, EC 2.4.2.1). Catalysed by purine-nucleoside/S-methyl-5'-thioadenosine phosphorylase / adenosine deaminase: pgeF.
  AMP <=> ADP. ATP + AMP <=> 2 ADP (R00127, EC 2.7.4.3). Catalysed by adenylate kinase: QIA41_02215.
  Guanosine <=> Guanine. Guanosine + Orthophosphate <=> Guanine + alpha-D-Ribose 1-phosphate (R02147, EC 2.4.2.1). Catalysed by purine-nucleoside/S-methyl-5'-thioadenosine phosphorylase / adenosine deaminase: pgeF.
  dAMP <=> dADP. ATP + dAMP <=> ADP + dADP (R01547, EC 2.7.4.3). Catalysed by adenylate kinase: QIA41_02215.
  Adenosine <=> Adenine. Adenosine + Orthophosphate <=> Adenine + alpha-D-Ribose 1-phosphate (R01561, EC 2.4.2.1). Catalysed by purine-nucleoside/S-methyl-5'-thioadenosine phosphorylase / adenosine deaminase: pgeF.
  ATP => 3',5'-Cyclic AMP. ATP <=> 3',5'-Cyclic AMP + Diphosphate (R00089, EC 4.6.1.1). Catalysed by adenylate cyclase, class 2: cyaB (QIA41_00620).
  dGTP => dGMP. dGTP + H2O <=> dGMP + Diphosphate (R01855, EC 3.6.1.-). Catalysed by XTP/dITP diphosphohydrolase: rdgB (QIA41_03055).
  GTP => Guanosine 3'-diphosphate 5'-triphosphate. ATP + GTP <=> AMP + Guanosine 3'-diphosphate 5'-triphosphate (R00429, EC 2.7.6.5). Catalysed by GTP diphosphokinase / guanosine-3',5'-bis(diphosphate) 3'-diphosphatase: spoT (QIA41_03315).
  Guanosine 3',5'-bis(diphosphate) <=> GDP. Guanosine 3',5'-bis(diphosphate) + H2O <=> GDP + Diphosphate (R00336, EC 3.1.7.2). Catalysed by GTP diphosphokinase / guanosine-3',5'-bis(diphosphate) 3'-diphosphatase: spoT.
  GTP => 3',5'-Cyclic GMP. GTP <=> 3',5'-Cyclic GMP + Diphosphate (R00434, EC 4.6.1.1). Catalysed by adenylate cyclase, class 2: cyaB.
  ITP => IMP. ITP + H2O <=> IMP + Diphosphate (R00720, EC 3.6.1.66). Catalysed by XTP/dITP diphosphohydrolase: rdgB.
  XTP => Xanthosine 5'-phosphate. XTP + H2O <=> Xanthosine 5'-phosphate + Diphosphate (R02720, EC 3.6.1.66). Catalysed by XTP/dITP diphosphohydrolase: rdgB.
  dITP => 2'-Deoxyinosine 5'-phosphate. dITP + H2O <=> 2'-Deoxyinosine 5'-phosphate + Diphosphate (R03531, EC 3.6.1.66). Catalysed by XTP/dITP diphosphohydrolase: rdgB.
